Ubiquinone biosynthesis in Cellvibrio japonicus Ueda107

Class: Cofactor biosynthesis. Proteins placed by automatic annotation (unreviewed entries).

Member: chorismate lyase (EC 4.1.3.40). Genes: ubiC (CJA_0152, B3PG97)
  chorismate = 4-hydroxybenzoate + pyruvate [RHEA:16505]
Member: 4-hydroxybenzoate polyprenyltransferase (EC 2.5.1.39). Genes: ubiA (CJA_0151, B3PG96)
  all-trans-octaprenyl diphosphate + 4-hydroxybenzoate = 4-hydroxy-3-(all-trans-octaprenyl)benzoate + diphosphate [RHEA:27782]
Member: 2-methoxy-6-polyprenyl-1,4-benzoquinol methylase (EC 2.1.1.201); demethylmenaquinone methyltransferase (EC 2.1.1.163). Genes: ubiE (CJA_0102, B3PFI6)
  a 2-methoxy-6-(all-trans-polyprenyl)benzene-1,4-diol + S-adenosyl-L-methionine = a 5-methoxy-2-methyl-3-(all-trans-polyprenyl)benzene-1,4-diol + S-adenosyl-L-homocysteine + H(+) [RHEA:28286]
  a 2-demethylmenaquinol + S-adenosyl-L-methionine = a menaquinol + S-adenosyl-L-homocysteine + H(+) [RHEA:42640]
Member: 3-demethylubiquinol 3-O-methyltransferase (EC 2.1.1.64); 2-polyprenyl-6-hydroxyphenol methylase (EC 2.1.1.222). Genes: ubiG (CJA_2128, B3PII8)
  a 3-demethylubiquinol + S-adenosyl-L-methionine = a ubiquinol + S-adenosyl-L-homocysteine + H(+) [RHEA:44380]
  a 3-(all-trans-polyprenyl)benzene-1,2-diol + S-adenosyl-L-methionine = a 2-methoxy-6-(all-trans-polyprenyl)phenol + S-adenosyl-L-homocysteine + H(+) [RHEA:31411]
Member: 3-demethoxyubiquinol 3-hydroxylase (EC 1.14.99.60). Genes: coq7 (CJA_2656, B3PLN6)
  a 5-methoxy-2-methyl-3-(all-trans-polyprenyl)benzene-1,4-diol + AH2 + O2 = a 3-demethylubiquinol + A + H2O [RHEA:50908]
Other members. Genes: ubiK (CJA_3393, B3PF79), ubiJ (CJA_3644, B3PH49), ubiF (CJA_0295, B3PH98)
